One subsystem of AGORA2 Oribacterium sinus F0268, a genome-scale metabolic model of Oribacterium sinus F0268, version 2.01: 15 reactions and 19 genes.
Reactions are grouped by the subsystem they have in other AGORA2 strains.

1. 5-Aminopentanoate:lipoate oxidoreductase (cyclizing), EC 1.4.1.12, 1.21.4.1
   5-Aminopentanoate + Lipoate <-> dihydrolipoate + proton + D-proline  (cytoplasm)
   Genes: g.2530.peg.1060 or g.2530.peg.1846 or g.2530.peg.1846

2. proline racemase, EC 5.1.1.4
   L-proline <-> D-proline  (cytoplasm)
   Genes: g.2530.peg.1662

3. allophanate hydrolase, EC 3.5.1.54
   Allophanate + Water + 3 proton -> 2 Carbon dioxide + 2 Ammonium  (cytoplasm)
   Genes: (g.2530.peg.1768 or g.2530.peg.1297) and g.2530.peg.1271

4. Carbamate kinase, EC 2.7.2.2
   ATP + Carbon dioxide + Ammonium <-> ADP + Carbamoyl phosphate + 2 proton  (cytoplasm)
   Genes: g.2530.peg.198

5. N-acetylornithine carbamoyltransferase, EC 2.1.3.9
   N(2)-acetyl-L-ornithine + Carbamoyl phosphate -> N-Acetyl-L-citrulline + hydrogenphosphate  (cytoplasm)
   Genes: 585501.3.peg.1695 or 585501.3.peg.409

6. L-Erythro-4-Hydroxyglutamate:2-Oxoglutarate Aminotransferase, EC 2.6.1.1
   2-Oxoglutarate + erythro-4-hydroxy-L-glutamate(1-) -> 4-hydroxy-2-oxoglutarate(2-) + L-glutamate  (cytoplasm)
   Genes: g.2530.peg.1585 or g.2530.peg.298

7. 2-dehydro-3-deoxy-phosphogluconate aldolase, EC 4.1.2.14
   4-hydroxy-2-oxoglutarate(2-) <-> glyoxylate + Pyruvate  (cytoplasm)
   Genes: (g.2530.peg.1153 and g.2530.peg.1153) or g.2530.peg.1153

8. ornithine transacetylase, EC 2.3.1.35
   N(2)-acetyl-L-ornithine + L-glutamate <-> N-acetyl-L-glutamate(2-) + Ornithine  (cytoplasm)
   Genes: 585501.3.1164_17.peg or 585501.3.1696_17.peg or 585501.3.207_17.peg

9. putative succinylornthine synthesis (hypothetical reaction)
   Ornithine + Succinate -> Water + N2-Succinyl-L-ornithine  (cytoplasm)

10. gamma-glutamyl-gamma aminobutyric acid dehydrogenase, EC 1.2.1.-
   gamma-glutamyl-gamma-butyraldehyde + Water + Nicotinamide adenine dinucleotide phosphate <-> gamma-glutamyl-gamma aminobutyric acid + 2 proton + Nicotinamide adenine dinucleotide phosphate - reduced  (cytoplasm)
   Genes: g.2530.peg.1347

11. Gamma-glutamyl-gamma aminobutyric acid dehydrogenase, NAD, EC 1.2.1.-
   gamma-glutamyl-gamma-butyraldehyde + Water + Nicotinamide adenine dinucleotide <-> gamma-glutamyl-gamma aminobutyric acid + 2 proton + Nicotinamide adenine dinucleotide - reduced  (cytoplasm)
   Genes: g.2530.peg.1347

12. methylthioadenosine nucleosidase, EC 3.2.2.16
   5-Methylthioadenosine + Water -> 5-Methylthio-D-ribose + Adenine  (cytoplasm)
   Genes: g.2530.peg.1385 and g.2530.peg.1385

13. L-ProlineNADP+ 5-oxidoreductase, EC 1.5.1.2
   Nicotinamide adenine dinucleotide phosphate + L-proline <-> 1-Pyrroline-5-carboxylate + 2 proton + Nicotinamide adenine dinucleotide phosphate - reduced  (cytoplasm)
   Genes: 585501.3.peg.1736

14. L-ProlineNAD+ 5-Oxidoreductase, EC 1.5.1.2, 1.5.99.8
   Nicotinamide adenine dinucleotide + L-proline -> 1-Pyrroline-5-carboxylate + 2 proton + Nicotinamide adenine dinucleotide - reduced  (cytoplasm)
   Genes: g.2530.peg.943

15. N-succinyl-L-citrulline desuccinylase (spontaneous)
   Water + N-succinyl-L-citrulline -> L-citrulline + proton + Succinate  (cytoplasm)

Subsystem: Arginine and proline metabolism